Organism: Corynebacterium pseudogenitalium ATCC 33035. Proteins placed by automatic annotation (unreviewed entries).

Sub-pathway: L-threonine from L-aspartate
Step 1 of 5: aspartate kinase (EC 2.7.2.4). Genes: HMPREF0305_11841 (E2S5V0)
  L-aspartate + ATP = 4-phospho-L-aspartate + ADP [RHEA:23776]
Step 2 of 5: aspartate-semialdehyde dehydrogenase (EC 1.2.1.11). Genes: asd (HMPREF0305_11840, E2S5U9)
  L-aspartate 4-semialdehyde + phosphate + NADP(+) = 4-phospho-L-aspartate + NADPH + H(+) [RHEA:24284]
Step 3 of 5: homoserine dehydrogenase (EC 1.1.1.3). Genes: HMPREF0305_11392 (E2S4E0)
  L-homoserine + NAD(+) = L-aspartate 4-semialdehyde + NADH + H(+) [RHEA:15757]
  L-homoserine + NADP(+) = L-aspartate 4-semialdehyde + NADPH + H(+) [RHEA:15761]
Step 4 of 5: homoserine kinase (EC 2.7.1.39). Genes: thrB (HMPREF0305_11391, E2S4D9)
  L-homoserine + ATP = O-phospho-L-homoserine + ADP + H(+) [RHEA:13985]
Step 5 of 5: threonine synthase (EC 4.2.3.1). Genes: thrC (HMPREF0305_12228, E2S6S6)
  O-phospho-L-homoserine + H2O = L-threonine + phosphate [RHEA:10840]

Pathway: L-threonine biosynthesis (amino-acid biosynthesis) in Corynebacterium pseudogenitalium ATCC 33035.
